Lysine degradation I

Organism: Ipomoea triloba
Source: Plant Reactome R-ITR-1119446; GO: L-lysine catabolic process (GO:0019477)

Inferred computationally, by protein orthology, from the curated rice pathway; names of forms and residue numbers follow that pathway's proteins.

Part of: Amino acid catabolism

Steps:

(1) Lysine decarboxylase
Reaction: L-Lys → CO2 + cadaverine
Location: cytosol
Catalysed by: LOC116024944, lysine decarboxylase activity (EC 4.1.1.18)
Where:
  L-Lys = L-lysinium(1+)

Participating genes (1): LOC116024944